Cysteine Metabolism in Salinicoccus alkaliphilus DSM 16010
Subsystem of EMBL GEMs Salinicoccus alkaliphilus DSM 16010, a genome-scale metabolic model of Salinicoccus alkaliphilus DSM 16010. It holds 11 reactions and 11 genes.
The model file names no subsystems; reactions are grouped by the subsystem or pathway that their identifiers have in BiGG, VMH, KEGG or MetaCyc, so a group may be only a fragment of its pathway.

- Cys-Gly + H2O -> L-Cysteine + Glycine in the cytosol. Alanyl aminopeptidase (cys-gly) (EC 3.4.13.18), encoded by WP_072707811.1 or WP_072708033.1 or WP_072709824.1.
- O-Acetyl-L-serine + Reduced thioredoxin + Thiosulfate <-> Acetate + L-Cysteine + H+ + Sulfite + Oxidized thioredoxin in the cytosol. Cysteine synthase  Thiosulfate (EC 2.5.1.47, 2.5.1.49, 4.2.99.8), encoded by WP_072710858.1.
- L-Cysteine -> L-Alanine + Sulfur in the cytosol. Cysteine desulfurase, encoded by WP_072708033.1.
- ATP + GTP + H2O + Sulfate -> Adenosine 5'-phosphosulfate + GDP + Phosphate + Diphosphate in the cytosol. Sulfate adenyltransferase (EC 2.7.7.4), encoded by WP_072710423.1.
- Adenosine 5'-phosphosulfate + ATP -> ADP + H+ + 3'-Phosphoadenylyl sulfate in the cytosol. Adenylyl-sulfate kinase (EC 2.7.1.25), encoded by WP_072709989.1.
- 3'-Phosphoadenylyl sulfate + Reduced thioredoxin -> 2 H+ + Adenosine 3',5'-bisphosphate + Sulfite + Oxidized thioredoxin in the cytosol. Phosphoadenylyl-sulfate reductase (thioredoxin) (EC 1.8.4.8), encoded by WP_072707558.1.
- H2O + Adenosine 3',5'-bisphosphate -> AMP + Phosphate in the cytosol. 3',5'-bisphosphate nucleotidase (EC 3.1.3.7), no gene assigned.
- Acetyl-CoA + L-Serine <-> O-Acetyl-L-serine + CoA in the cytosol. Serine O-acetyltransferase (EC 2.3.1.30), encoded by WP_072710058.1 or WP_072710441.1.
- O-Acetyl-L-serine + Hydrogen sulfide -> Acetate + L-Cysteine + H+ in the cytosol. Cysteine synthase (EC 2.5.1.65), encoded by WP_072707450.1 or WP_072710345.1 or WP_072710858.1.
- O-Acetyl-L-serine + Hydrogen sulfide -> Acetate + L-Cysteine in the cytosol. Cysteine synthase (EC 2.5.1.47, 2.5.1.65), encoded by WP_072710858.1.
- O-Acetyl-L-serine + Thiosulfate -> Acetate + S-Sulfo-L-cysteine in the cytosol. O-acetyl-L-serine sulfhydrylase (EC 2.5.1.47), encoded by WP_072710858.1.

Genes: WP_072709989.1, WP_072710858.1, WP_072707811.1, WP_072708033.1, WP_072709824.1, WP_072707450.1, WP_072710345.1, WP_072707558.1, WP_072710423.1, WP_072710058.1, WP_072710441.1